Organism: Aspergillus sydowii CBS 593.65. Proteins placed by automatic annotation (unreviewed entries).

Sub-pathway: protein N(6)-(lipoyl)lysine from octanoyl-[acyl-carrier-protein]
Step 1 of 2: lipoyl(octanoyl) transferase (EC 2.3.1.181). Genes: ASPSYDRAFT_819990 (A0A1L9TPR0)
  octanoyl-[ACP] + L-lysyl-[protein] = N(6)-octanoyl-L-lysyl-[protein] + holo-[ACP] + H(+) [RHEA:17665]
Step 2 of 2: lipoyl synthase (EC 2.8.1.8). Genes: ASPSYDRAFT_146887 (A0A1L9TPH2)
  [[Fe-S] cluster scaffold protein carrying a second [4Fe-4S](2+) cluster] + N(6)-octanoyl-L-lysyl-[protein] + 2 oxidized [2Fe-2S]-[ferredoxin] + 2 S-adenosyl-L-methionine + 4 H(+) = [[Fe-S] cluster scaffold protein] + N(6)-[(R)-dihydrolipoyl]-L-lysyl-[protein] + 4 Fe(3+) + 2 hydrogen sulfide + 2 5'-deoxyadenosine + 2 L-methionine + 2 reduced [2Fe-2S]-[ferredoxin] [RHEA:16585]

Pathway: protein lipoylation via endogenous pathway (protein modification) in Aspergillus sydowii CBS 593.65.
